Burkholderia pseudomallei PB08298010

Carbohydrate-active enzymes of this genome, by CAZy family (locus or protein name [GenBank protein]).
Taxonomy ID: 1249658
Lineage: cellular organisms; Bacteria; Pseudomonadati; Pseudomonadota; Betaproteobacteria; Burkholderiales; Burkholderiaceae; Burkholderia; pseudomallei group; Burkholderia pseudomallei
Glycoside Hydrolases (GH) in 38 proteins; GlycosylTransferases (GT) in 72 proteins; Carbohydrate Esterases (CE) in 4 proteins; Auxiliary Activitys (AA) in 4 proteins; Carbohydrate-Binding Modules (CBM) in 12 proteins

GH2 (1): BG24_510 [AJX94464.1]
GH3 (3): BG24_3294 [AJX96157.1]; BG24_2183 [AJX94516.1]; BG24_5349 [AJX93418.1]
GH8 (1): BG24_5272 [AJX93797.1]
GH13 (2): BG24_3355 (TreS) [AJX94427.1]; BG24_3360 (TreY) [AJX96965.1]
GH15 (1): BG24_40 [AJX95660.1]
GH15+CBM20 (1): BG24_3753 (CgA) [AJX93061.1]
GH20 (1): BG24_595 (ChB) [AJX96967.1]
GH23 (3): BG24_892 [AJX96137.1]; BG24_1984 [AJX94957.1]; BG24_5213 [AJX92610.1]
GH23+CBM50+CBM50 (1): BG24_3412 [AJX93856.1]
GH32 (1): BG24_4167 [AJX93263.1]
GH36 (1): BG24_5809 (fragment) [AJX92060.1]
GH37 (1): BG24_4295 [AJX91961.1]
GH39 (2): BG24_3235 [AJX95485.1]; BG24_5692 [AJX91987.1]
GH68 (1): BG24_4168 (LsdA) [AJX92172.1]
GH73 (1): BG24_862 (FlgJ) [AJX95941.1]
GH77 (1): BG24_3359 (MalQ) [AJX94379.1]
GH79 (1): BG24_3350 [AJX96048.1]
GH87 (1): BG24_3535 [AJX94811.1]
GH92 (1): BG24_3768 [AJX92041.1]
GH102 (1): BG24_1553 [AJX96626.1]
GH103 (1): BG24_2097 (MltB) [AJX95315.1]
GH176 (1): BG24_4261 [AJX92893.1]
GHnc (5): BG24_1112 [AJX96301.1]; BG24_4393 [AJX93616.1]; BG24_3129 [AJX94078.1]; BG24_1287 (RlpA) [AJX95426.1]; BG24_2636 [AJX96824.1]
GHnc+GH13 (1): BG24_3354 [AJX96031.1]
GT1 (2): BG24_5034 [AJX93842.1]; BG24_4162 [AJX91634.1]
GT2 (19): BG24_5737 [AJX93064.1]; BG24_5999 [AJX93633.1]; BG24_1938 [AJX95871.1]; BG24_5537 [AJX93566.1]; BG24_5908 [AJX93038.1]; BG24_5031 [AJX93686.1]; BG24_4358 [AJX93673.1]; BG24_4054 [AJX92395.1]; BG24_1935 [AJX96850.1]; BG24_1945 [AJX96233.1]; BG24_22 [AJX97151.1]; BG24_1936 [AJX96968.1]; BG24_2445 [AJX94108.1]; BG24_5994 [AJX92953.1]; BG24_2672 [AJX94713.1]; BG24_4050 [AJX93204.1]; BG24_5924 [AJX92504.1]; BG24_4164 [AJX92419.1]; BG24_5267 (BcsA) [AJX92492.1]
GT2+GT2 (1): BG24_1937 [AJX96926.1]
GT4 (17): BG24_1810 [AJX95420.1]; BG24_5534 [AJX91745.1]; BG24_5990 [AJX93114.1]; BG24_514 [AJX95043.1]; BG24_5533 [AJX93466.1]; BG24_1840 [AJX95017.1]; BG24_501 [AJX97361.1]; BG24_24 [AJX96790.1]; BG24_2202 [AJX94712.1]; BG24_5997 [AJX92135.1]; BG24_2645 [AJX94944.1]; BG24_517 [AJX95190.1]; BG24_1251 [AJX96156.1]; BG24_1805 (fragment) [AJX95092.1]; BG24_3578 [AJX94855.1]; BG24_27 [AJX94202.1]; BG24_1944 [AJX95799.1]
GT4+GT4 (1): BG24_5380 [AJX93004.1]
GT9 (7): BG24_26 [AJX95391.1]; BG24_2024 (WaaC) [AJX97212.1]; BG24_6001 [AJX93556.1]; BG24_5998 [AJX91461.1]; BG24_1948 (WaaC) [AJX94136.1]; BG24_23 (fragment) [AJX96408.1]; BG24_361 (WaaF) [AJX94819.1]
GT19 (1): BG24_2520 (LpxB) [AJX96622.1]
GT20 (2): BG24_2200 (OtsA) [AJX96988.1]; BG24_108 (OtsA) [AJX95431.1]
GT21 (2): BG24_847 [AJX96243.1]; BG24_2212 [AJX96886.1]
GT28 (1): BG24_1579 (MurG) [AJX96073.1]
GT30 (1): BG24_1950 [AJX96247.1]
GT41 (1): BG24_1241 [AJX95540.1]
GT51 (6): BG24_6053 [AJX91736.1]; BG24_1633 (MtgA) [AJX97169.1]; BG24_3854 [AJX93100.1]; BG24_2568 [AJX97266.1]; BG24_1408 [AJX95899.1]; BG24_4497 (PbpC) [AJX92193.1]
GT60 (1): BG24_3712 [AJX92330.1]
GT83 (1): BG24_2675 [AJX94350.1]
GT104 (1): BG24_2186 [AJX95987.1]
GT107+GT107 (1): BG24_1804 (fragment) [AJX96402.1]
GT112 (1): BG24_5180 [AJX92514.1]
GT119 (2): BG24_1578 (FtsW) [AJX96087.1]; BG24_976 (MrdB) [AJX96151.1]
GT121 (1): BG24_25 [AJX95101.1]
GTnc (3): BG24_5536 [AJX92805.1]; BG24_1839 [AJX93972.1]; BG24_4052 (fragment) [AJX92727.1]
CE4 (1): BG24_2553 [AJX95491.1]
CE9 (1): BG24_600 (NagA) [AJX96890.1]
CE11 (2): BG24_1825 [AJX95388.1]; BG24_1586 (LpxC) [AJX95572.1]
AA10 (2): BG24_1222 [AJX94396.1]; BG24_4118 [AJX91655.1]
CBM13+CBM13+AA5 (2): BG24_3336 (fragment) [AJX95121.1]; BG24_5341 [AJX92916.1]
CBM48+GH13 (3): BG24_3357 (GlgX) [AJX96054.1]; BG24_3358 (TreZ) [AJX95197.1]; BG24_3356 (GlgB) [AJX96549.1]
CBM50 (5): BG24_3374 [AJX96534.1]; BG24_5447 [AJX91725.1]; BG24_4634 [AJX91472.1]; BG24_2650 [AJX97089.1]; BG24_2704 [AJX96826.1]